EMBL GEMs Azospirillum humicireducens SgZ 5, a genome-scale metabolic model of Azospirillum humicireducens SgZ 5: subsystems with one or two reactions
The model file names no subsystems; reactions are grouped by the subsystem or pathway that their identifiers have in BiGG, VMH, KEGG or MetaCyc, so a group may be only a fragment of its pathway.

1. Dehydrogluconokinase, EC 2.7.1.13
   ATP + 2 H+ + 2-Dehydro-D-gluconate => ADP + 6-Phospho-2-dehydro-D-gluconate  (cytosol)
2. Phosphogluconate 2 dehydrogenase, EC 1.1.1.43
   Nicotinamide adenine dinucleotide phosphate - reduced + 6-Phospho-2-dehydro-D-gluconate <=> 6-Phospho-D-gluconate + 2 H+ + Nicotinamide adenine dinucleotide phosphate  (cytosol)
   Genes: WP_063635444.1
Subsystem: Glycolysis

1. 3-oxoadipyl-CoA thiolase, EC 2.3.1.174
   Coenzyme A + 3-Oxoadipyl-CoA => Acetyl-CoA + Succinyl-CoA  (cytosol)
   Genes: WP_063635165.1
Subsystem: Benzoate degradation

1. 4 carboxy 2 hydroxymuconate 6 semialdehyde dehydrogenase, EC 1.2.1.60
   H2O + Nicotinamide adenine dinucleotide + 2-Hydroxy-5-carboxymethylmuconate-Semialdehyde => 2 H+ + Nicotinamide adenine dinucleotide - reduced + 5-Carboxymethyl-2-hydroxymuconate  (cytosol)
2. 2-hydroxyhepta-2,4-diene-1,7-dioate isomerase
   2-Hydroxyhepta-2-4-dienedioate <=> 2-Oxohept-3-ene-1,7-dioate  (cytosol)
   Genes: WP_063633458.1 or WP_063635802.1
Subsystem: Tyrosine metabolism

1. Acyl-CoA dehydrogenase (butanoyl-CoA), EC 1.3.99.2
   Crotonoyl-CoA + H+ + Nicotinamide adenine dinucleotide - reduced => Butanoyl-CoA + Nicotinamide adenine dinucleotide  (cytosol)
   Genes: WP_063635938.1
2. Fatty acid  CoA ligase  tetradecanoate
   ATP + Coenzyme A + Tetradecanoate (n-C14:0) => AMP + Diphosphate + Tetradecanoyl-CoA (n-C14:0CoA)  (cytosol)
   Genes: WP_063633525.1 or WP_063633775.1 or WP_063635999.1
Subsystem: Fatty Acid Degradation

1. Acetyl-CoA synthase (propionate), EC 6.2.1.17
   ATP + Coenzyme A + Propionate (n-C3:0) => AMP + Propanoyl-CoA + Diphosphate  (cytosol)
   Genes: WP_063634509.1 or WP_063635046.1
Subsystem: Propanoate metabolism

1. Acylphosphatase (2), EC 3.6.1.7
   Acetyl phosphate + H2O => Acetate + H+ + Phosphate  (cytosol)
   Genes: WP_063633776.1
Subsystem: Pyruvate Met

1. Adenylate kinase (Inorganic triphosphate), EC 2.7.4.3
   AMP + Inorganic triphosphate <=> ADP + Diphosphate  (cytosol)
   Genes: WP_063633872.1
2. CTP synthase  NH3, EC 6.3.4.2
   ATP + Ammonium + UTP => ADP + CTP + 2 H+ + Phosphate  (cytosol)
   Genes: WP_063634548.1
Subsystem: Nucleotide Metabolism

1. 4 amino 5 hydroxymethyl 2 methylpyrimidine synthetase
   5-amino-1-(5-phospho-D-ribosyl)imidazole + H2O => 4-Amino-5-hydroxymethyl-2-methylpyrimidine + Glycolaldehyde + 0.5 O2 + Phosphate  (cytosol)
   Genes: WP_063633832.1
Subsystem: Coenzymes and prosthetic groups

1. Phosphoribosylaminoimidazole carboxylase  ATP dependent
   5-amino-1-(5-phospho-D-ribosyl)imidazole + ATP + CO2 + H2O => 5-amino-1-(5-phospho-D-ribosyl)imidazole-4-carboxylate + ADP + 2 H+ + Phosphate  (cytosol)
   Genes: WP_063634606.1 and WP_082860740.1
Subsystem: Purine metabolism (De novo)

1. Pyruvate dehydrogenase (dihydrolipoamide dehydrogenase) reversible, EC 1.8.1.4
   Nicotinamide adenine dinucleotide + Dihydrolipoamide => H+ + Nicotinamide adenine dinucleotide - reduced + Lipoamide  (cytosol)
   Genes: WP_063635342.1
2. Oxoglutarate dehydrogenase (lipoamide), EC 1.2.4.2
   2-Oxoglutarate + H+ + Lipoamide <=> CO2 + S Succinyldihydrolipoamide  (cytosol)
   Genes: WP_063633703.1
Subsystem: TCA cycle

1. Alcohol dehydrogenase  glycerol  NADP, EC 1.1.1.72
   D-Glyceraldehyde + H+ + Nicotinamide adenine dinucleotide phosphate - reduced => Glycerol + Nicotinamide adenine dinucleotide phosphate  (cytosol)
   Genes: WP_063635606.1
Subsystem: Glycerolipid metabolism

1. Alcohol dehydrogenase Propanal, EC 1.1.1.202
   H+ + Nicotinamide adenine dinucleotide - reduced + Propanal <=> Nicotinamide adenine dinucleotide + 1-Propanol  (cytosol)
Subsystem: 1 2 Propanediol Catabolism

1. S-adenosylmethione:2-demthylmenaquinone methyltransferase (menaquinone 8)
   2-Demethylmenaquinone 8 + S-Adenosyl-L-methionine + H+ => S-Adenosyl-L-homocysteine + Menaquinol 8  (cytosol)
   Genes: WP_063634752.1
Subsystem: Ubiquinone Biosynthesis

1. B alanine pyruvate aminotransferase, EC 2.6.1.18
   Beta-Alanine + Pyruvate <=> L-Alanine + Malonate semialdehyde  (cytosol)
Subsystem: beta-Alanine metabolism

1. Betaine-aldehyde dehydrogenase, EC 1.2.1.8
   Betaine aldehyde + H2O + Nicotinamide adenine dinucleotide => Glycine betaine + 2 H+ + Nicotinamide adenine dinucleotide - reduced  (cytosol)
   Genes: WP_063635842.1
2. L-cysteine, EC 4.2.1.22
   Hydrogen sulfide + L-Serine => L-Cysteine + H2O  (cytosol)
   Genes: WP_063635713.1
Subsystem: Glycine, serine and threonine metabolism

1. Betaine-aldehyde dehydrogenase, EC 1.2.1.8
   Betaine aldehyde + H2O + Nicotinamide adenine dinucleotide phosphate => Glycine betaine + 2 H+ + Nicotinamide adenine dinucleotide phosphate - reduced  (cytosol)
   Genes: WP_063635842.1
Subsystem: Alternate Carbon and Nitrogen source, Amines and Polyamines Metabolism

1. Choline dehydrogenase, EC 1.1.1.1
   Choline + Nicotinamide adenine dinucleotide => Betaine aldehyde + H+ + Nicotinamide adenine dinucleotide - reduced  (cytosol)
   Genes: WP_063636299.1
2. G glutamyltransferase, EC 2.3.2.2
   L-Alanine + Reduced glutathione => Cys-Gly + 5 L Glutamyl L alanine  (cytosol)
   Genes: WP_063635210.1
Subsystem: Other Amino Acid Metabolism

1. Deoxyadenosine kinase, EC 2.7.1.76
   ATP + Deoxyadenosine => ADP + DAMP + H+  (cytosol)
Subsystem: Purine metabolism

1. Dihydrodipicolinate reductase (NADH) reversible, EC 1.3.1.26
   2,3-Dihydrodipicolinate + H+ + Nicotinamide adenine dinucleotide - reduced <=> Nicotinamide adenine dinucleotide + 2,3,4,5-Tetrahydrodipicolinate  (cytosol)
Subsystem: Lysine biosynthesis

1. D Fructose 1 phosphate D glyceraldehyde 3 phosphate lyase, EC 4.1.2.13
   D-Fructose 1-phosphate <=> Dihydroxyacetone phosphate + D-Glyceraldehyde  (cytosol)
Subsystem: Fructose and mannose metabolism

1. Formate dehydrogenase, EC 1.2.1.2
   Formate + Nicotinamide adenine dinucleotide => CO2 + Nicotinamide adenine dinucleotide - reduced  (cytosol)
   Genes: WP_063633990.1 and WP_063634091.1
Subsystem: Methane metabolism

1. Beta-fructofuranosidase
   H2O + Alpha,alpha'-Trehalose 6-phosphate => D-Fructose + D-Glucose 6-phosphate  (cytosol)
Subsystem: Starch and sucrose metabolism

1. Galactose 1 phosphate uridylyltransferase, EC 2.7.7.64
   Alpha-D-Galactose 1-phosphate + H+ + UTP <=> Diphosphate + UDPgalactose  (cytosol)
Subsystem: Galactose metabolism

1. GGLUCT2
   5 L Glutamyl L alanine => L-Alanine + 5-Oxoproline  (cytosol)
Subsystem: Membrane Metabolism

1. Glycolate dehydrogenase (NAD), EC 1.1.1.79
   Glyoxylate + H+ + Nicotinamide adenine dinucleotide - reduced => Glycolate + Nicotinamide adenine dinucleotide  (cytosol)
   Genes: WP_063633535.1 or WP_063634869.1 or WP_063635444.1
2. Glycolate dehydrogenase (NADP), EC 1.1.1.79
   Glyoxylate + H+ + Nicotinamide adenine dinucleotide phosphate - reduced => Glycolate + Nicotinamide adenine dinucleotide phosphate  (cytosol)
   Genes: WP_063633535.1 or WP_063634869.1 or WP_063635444.1
Subsystem: Glyoxylate Metabolism

1. Glycolate oxidase, EC 1.1.3.15
   Glycolate + O2 => Glyoxylate + Hydrogen peroxide  (cytosol)
   Genes: WP_014246802.1 and WP_063633802.1 and WP_063633803.1
Subsystem: Glyoxylate and dicarboxylate metabolism

1. Glutathione peridoxase, EC 1.11.1.9
   2 Reduced glutathione + Hydrogen peroxide => Oxidized glutathione + 2 H2O  (cytosol)
   Genes: WP_063635712.1
2. 5-Oxoproline amidohydrolase (ATP-hydrolysing) (ir), EC 3.5.2.9
   ATP + 2 H2O + 5-Oxoproline => ADP + L-Glutamate + H+ + Phosphate  (cytosol)
   Genes: WP_063634971.1
Subsystem: Glutathione metabolism

1. 3-(3-hydroxyphenyl)propionate transport via proton symport, reversible
   3-(3-hydroxy-phenyl)propionate [extracellular space] + H+ [extracellular space] <=> 3-(3-hydroxy-phenyl)propionate [cytosol] + H+ [cytosol]
Subsystem: Putative Transporters

1. Isocitrate dehydrogenase (NAD), EC 1.1.1.41
   Isocitrate + Nicotinamide adenine dinucleotide <=> 2-Oxoglutarate + CO2 + Nicotinamide adenine dinucleotide - reduced  (cytosol)
   Genes: WP_063634802.1
Subsystem: Citrate cycle (TCA cycle)

1. Myo Inositol 1 phosphate synthase, EC 5.5.1.4
   D-Glucose 6-phosphate => 1D-myo-Inositol 1-phosphate  (cytosol)
Subsystem: Inositol phosphate metabolism

1. Nicotinate-mononucleotide adenylyltransferase, EC 6.3.5.1
   ATP + Deamino-NAD+ + L-Glutamine + H2O => AMP + L-Glutamate + H+ + Nicotinamide adenine dinucleotide + Diphosphate  (cytosol)
   Genes: WP_063635150.1
Subsystem: NAD Metabolism

1. Nucleoside-triphosphatase (ATP), EC 3.6.4.9
   ATP + H2O => ADP + H+ + Phosphate  (cytosol)
   Genes: WP_063634124.1 or WP_063636257.1
2. ATP maintenance requirement, EC 3.6.1.15, 3.6.1.3, 3.6.1.5
   ATP + H2O => ADP + H+ + Phosphate  (cytosol)
   Genes: none (spontaneous)
Subsystem: Biomass and maintenance functions

1. Oxalate decarboxylase, EC 4.1.1.2
   H+ + Oxalate => CO2 + Formate  (cytosol)
   Genes: WP_063634534.1
Subsystem: Photorespiration/Glyoxylate Degredation

1. PLIPA1E160, EC 3.1.1.32
   H2O + Phosphatidylethanolamine (dihexadecanoyl, n-C16:0) => 2-Acyl-sn-glycero-3-phosphoethanolamine (n-C16:0) + H+ + Hexadecanoate (n-C16:0)  (cytosol)
2. PLIPA1E180, EC 3.1.1.32
   H2O + Phosphatidylethanolamine (dioctadecanoyl, n-C18:0) => 2-Acyl-sn-glycero-3-phosphoethanolamine (n-C18:0) + H+ + Octadecanoate (n-C18:0)  (cytosol)
Subsystem: Fatty Acid Metabolism

1. Polyphosphate kinase
   ATP + Diphosphate => ADP + Inorganic triphosphate  (cytosol)
   Genes: WP_063634426.1
Subsystem: Respiration

1. Pyridoxine oxidase, EC 1.4.3.5
   O2 + Pyridoxine => Hydrogen peroxide + Pyridoxal  (cytosol)
   Genes: WP_063634131.1
Subsystem: Vitamin B6 metabolism

1. Raffinose hydrolase, EC 3.2.1.26
   H2O + Raffinose => D-Fructose + Melibiose  (periplasm)
Subsystem: Alternate Carbon source

1. Ribitol transport in via proton symporter
   H+ [extracellular space] + Ribitol [extracellular space] => H+ [cytosol] + Ribitol [cytosol]
2. Ribitol dehydrogenase, EC 1.1.1.56
   Nicotinamide adenine dinucleotide + Ribitol <=> H+ + Nicotinamide adenine dinucleotide - reduced + D-Ribulose  (cytosol)
   Genes: WP_063634576.1
Subsystem: Pentose and glucuronate interconversions

1. SHCHF2
   Fe2+ + Sirohydrochlorin 2 => 2 H+ + Siroheme  (cytosol)
   Genes: WP_082860809.1
Subsystem: Cofactor Metabolism

1. Succinyl-coA reductase (NADPH), EC 1.2.1.76
   H+ + Nicotinamide adenine dinucleotide phosphate - reduced + Succinyl-CoA <=> Coenzyme A + Nicotinamide adenine dinucleotide phosphate + Succinic semialdehyde  (cytosol)
Subsystem: Oxidoreduction of electron transfer metabolites

1. Succinate transport via ABC system
   ATP [cytosol] + H2O [cytosol] + Succinate [extracellular space] => ADP [cytosol] + H+ [cytosol] + Phosphate [cytosol] + Succinate [cytosol]
   Genes: WP_063636288.1
Subsystem: SUCC transport

1. Thiosulfate Reductase, EC 2.8.1.3
   2 Reduced glutathione + Thiosulfate <=> Oxidized glutathione + Hydrogen sulfide + Sulfite  (cytosol)
2. Sulfite reductase (NADPH2), EC 1.8.1.2
   5 H+ + 3 Nicotinamide adenine dinucleotide phosphate - reduced + Sulfite => 3 H2O + Hydrogen sulfide + 3 Nicotinamide adenine dinucleotide phosphate  (cytosol)
   Genes: WP_063634682.1 and WP_063636096.1
Subsystem: Sulfur metabolism

1. Hydrogen peroxide reductase (thioredoxin), EC 1.11.1.16
   Hydrogen peroxide + Reduced thioredoxin => 2 H2O + Oxidized thioredoxin  (cytosol)
   Genes: (WP_063635225.1 and WP_063636018.1) or (WP_063635225.1 and WP_082860767.1)
Subsystem: Cofactor and Prosthetic Group Metabolism

1. Tryptophan transaminase, EC 2.6.1.27
   2-Oxoglutarate + L-Tryptophan <=> L-Glutamate + Indolepyruvate  (cytosol)
   Genes: WP_063635866.1 or WP_063636026.1
Subsystem: Tryptophan metabolism

1. Urease, EC 3.5.1.5
   2 H+ + H2O + Urea => CO2 + 2 Ammonium  (cytosol)
   Genes: (WP_014248459.1 and WP_063635072.1 and WP_063635073.1) or (WP_014248459.1 and WP_063635068.1 and WP_063635070.1 and WP_063635072.1 and WP_063635073.1 and WP_063635074.1 and WP_082860759.1)
Subsystem: UREA CYCLE